One subsystem of EMBL GEMs Pedobacter glucosidilyticus DSM 23534, a genome-scale metabolic model of Pedobacter glucosidilyticus DSM 23534: 86 reactions and 70 genes.
The model file names no subsystems; reactions are grouped by the subsystem or pathway that their identifiers have in BiGG, VMH, KEGG or MetaCyc, so a group may be only a fragment of its pathway.

1. S-Propane-1,2-diol facilitated transport
   (S)-Propane-1,2-diol [extracellular space] <-> (S)-Propane-1,2-diol [cytosol]

2. Lacaldehyde reductase (S-propane-1,2-diol forming), EC 1.1.1.77
   H+ + L-Lactaldehyde + NADH <-> (S)-Propane-1,2-diol + NAD+  (cytosol)
   Genes: WP_026903135.1

3. 5-dehydro-D-gluconate reductase, EC 1.1.1.69
   5-Dehydro-D-gluconate + H+ + NADPH <-> D-Gluconate + NADP+  (cytosol)
   Genes: WP_036692049.1

4. Arabinose-5-phosphate isomerase, EC 5.3.1.13
   D-Ribulose 5-phosphate <-> D-Arabinose 5-phosphate  (cytosol)
   Genes: WP_026904849.1

5. N-acetylmuramate 6-phosphate hydrolase, EC 4.2.1.126
   N-acetylmuramate 6-phosphate + H2O -> N-Acetyl-D-glucosamine 6-phosphate + D-Lactate  (cytosol)
   Genes: WP_026905443.1

6. N-acetylglucosamine-6-phosphate deacetylase, EC 3.5.1.25
   N-Acetyl-D-glucosamine 6-phosphate + H2O -> Acetate + D-Glucosamine 6-phosphate  (cytosol)
   Genes: WP_051291034.1

7. Glucosamine-6-phosphate deaminase, EC 3.5.99.6
   D-Glucosamine 6-phosphate + H2O -> D-Fructose 6-phosphate + Ammonium  (cytosol)
   Genes: WP_026903087.1 or WP_026903333.1 or WP_026903341.1

8. Mannose-6-phosphate isomerase, EC 5.3.1.8
   D-Mannose 6-phosphate <-> D-Fructose 6-phosphate  (cytosol)
   Genes: WP_026902882.1 or WP_026905488.1 or WP_026905518.1

9. N-Acetylneuraminate lyase, EC 4.1.3.3
   N-Acetylneuraminate -> N-Acetyl-D-mannosamine + Pyruvate  (cytosol)

10. 2-dehydro-3-deoxy-6-phosphogalactonate aldolase, EC 4.1.2.55
   2-Dehydro-3-deoxy-D-galactonate 6-phosphate <-> Glyceraldehyde 3-phosphate + Pyruvate  (cytosol)

11. Tagatose-bisphosphate aldolase, EC 4.1.2.40
   D-Tagatose 1,6-biphosphate <-> Dihydroxyacetone phosphate + Glyceraldehyde 3-phosphate  (cytosol)

12. Glycerol-3-phosphate dehydrogenase (NADP), EC 1.1.1.94
   Glycerol 3-phosphate + NADP+ <-> Dihydroxyacetone phosphate + H+ + NADPH  (cytosol)
   Genes: WP_026904165.1

13. Rhamnulose-1-phosphate aldolase, EC 4.1.2.19
   L-Rhamnulose 1-phosphate <-> Dihydroxyacetone phosphate + L-Lactaldehyde  (cytosol)

14. Lactaldehyde dehydrogenase, EC 1.2.1.22
   H2O + L-Lactaldehyde + NAD+ -> 2 H+ + L-Lactate + NADH  (cytosol)

15. Alcohol dehydrogenase (glycerol), EC 1.1.1.72
   D-Glyceraldehyde + H+ + NADH <-> Glycerol + NAD+  (cytosol)
   Genes: WP_026903135.1

16. Glycerol kinase, EC 2.7.1.30
   ATP + Glycerol -> ADP + Glycerol 3-phosphate + H+  (cytosol)
   Genes: WP_026905375.1

17. Alcohol dehydrogenase (butanol), EC 1.1.1, 1.1.1.-
   NAD+ + Butanol <-> Butanal + H+ + NADH  (cytosol)
   Genes: WP_026903135.1

18. Aldehyde dehydrogenase (acetaldehyde, NAD), EC 1.2.1.5
   Acetaldehyde + H2O + NAD+ -> Acetate + 2 H+ + NADH  (cytosol)
   Genes: WP_026902789.1

19. Allantoate amidohydrolase, EC 3.5.3.9
   Allantoate + 2 H+ + 2 H2O -> CO2 + 2 Ammonium + (-)-Ureidoglycolate  (cytosol)

20. Altronate hydrolase, EC 4.2.1.7
   D-Altronate -> 2-Dehydro-3-deoxy-D-gluconate + H2O  (cytosol)
   Genes: WP_026904492.1 or WP_026905051.1 or WP_026905097.1

21. 2-dehydro-3-deoxygluconokinase, EC 2.7.1.45
   2-Dehydro-3-deoxy-D-gluconate + ATP -> 2-Dehydro-3-deoxy-D-gluconate 6-phosphate + ADP + H+  (cytosol)
   Genes: WP_026905031.1

22. L-fucose isomerase, EC 5.3.1.3
   D Arabinose <-> D-Ribulose  (cytosol)
   Genes: WP_026903691.1

23. L-arabinose isomerase, EC 5.3.1.4
   L-Arabinose <-> L-Ribulose  (cytosol)
   Genes: WP_026904427.1

24. L-ribulokinase (L-ribulose), EC 2.7.1.16
   ATP + L-Ribulose -> ADP + H+ + L-Ribulose 5-phosphate  (cytosol)
   Genes: WP_026904425.1

25. L-ribulose-phosphate 4-epimerase, EC 5.1.3.4
   L-Ribulose 5-phosphate <-> D-Xylulose 5-phosphate  (cytosol)
   Genes: WP_026904426.1

26. Arginine deiminase, EC 3.5.3.6
   L-Arginine + H2O -> L-Citrulline + Ammonium  (cytosol)
   Genes: WP_051291277.1

27. 3,5-cyclic-nucleotide phosphodiesterase
   H2O + Cyclic diguanosine monophosphate -> H+ + 5-Phosphoguanylyl(3->5)guanosine  (cytosol)
   Genes: WP_026902700.1 or WP_026902910.1 or WP_026903175.1 or WP_026905025.1

28. Beta-fructofuranosidase, EC 3.2.1.26
   H2O + Sucrose 6-phosphate -> D-Fructose + D-Glucose 6-phosphate  (cytosol)

29. Hexokinase (D-fructose:ATP), EC 2.7.1.4
   ATP + D-Fructose -> ADP + D-Fructose 6-phosphate + H+  (cytosol)
   Genes: WP_026904179.1 or WP_036692581.1

30. Xylose isomerase, EC 5.3.1.5
   D-Glucose <-> D-Fructose  (cytosol)
   Genes: WP_026905022.1

31. Phosphoglucomutase, EC 5.4.2.5
   D-Glucose 1-phosphate <-> D-Glucose 6-phosphate  (cytosol)
   Genes: WP_026902614.1 or WP_026904424.1

32. D-galactose 1-phosphatase, EC 3.1.3.94
   Alpha-D-Galactose 1-phosphate + H2O -> D-Galactose + Phosphate  (periplasm)
   Genes: WP_026902672.1

33. Galactarate dehydratase, EC 4.2.1.42
   D-Galactarate -> 5-Dehydro-4-deoxy-D-glucarate + H2O  (cytosol)
   Genes: WP_026905097.1

34. 5-dehydro-4-deoxyglucarate aldolase, EC 4.1.2.20
   5-Dehydro-4-deoxy-D-glucarate -> 2-Hydroxy-3-oxopropanoate + Pyruvate  (cytosol)

35. Hydroxypyruvate isomerase, EC 5.3.1.22
   Hydroxypyruvate <-> 2-Hydroxy-3-oxopropanoate  (cytosol)
   Genes: WP_036693347.1

36. Galactonate dehydratase, EC 4.2.1.6
   D-Galactonate -> 2-Dehydro-3-deoxy-D-galactonate + H2O  (cytosol)
   Genes: WP_026905073.1

37. 2-dehydro-3-deoxygalactonokinase, EC 2.7.1.58
   2-Dehydro-3-deoxy-D-galactonate + ATP -> 2-Dehydro-3-deoxy-D-galactonate 6-phosphate + ADP + H+  (cytosol)
   Genes: WP_036693100.1

38. A-galactosidase (melibiose), EC 3.2.1.22
   H2O + Melibiose -> D-Galactose + D-Glucose  (cytosol)
   Genes: WP_026903251.1 or WP_026904663.1

39. Galactokinase, EC 2.7.1.6
   ATP + D-Galactose <-> ADP + Alpha-D-Galactose 1-phosphate + H+  (cytosol)
   Genes: WP_026903569.1

40. UDPglucose--hexose-1-phosphate uridylyltransferase, EC 2.7.7.12
   Alpha-D-Galactose 1-phosphate + UDPglucose <-> D-Glucose 1-phosphate + UDPgalactose  (cytosol)
   Genes: WP_026903568.1

41. UDPglucose 4-epimerase, EC 5.1.3.2
   UDPglucose <-> UDPgalactose  (cytosol)
   Genes: WP_026903343.1 or WP_026904128.1 or WP_026904620.1 or WP_026905172.1 or WP_026905184.1

42. Glucuronate isomerase (D-glucuronate), EC 5.3.1.12
   D-Glucuronate <-> D-Fructuronate  (cytosol)
   Genes: WP_026905030.1

43. Mannonate oxidoreductase, EC 1.1.1.57
   D-Mannonate + NAD+ <-> D-Fructuronate + H+ + NADH  (cytosol)

44. Glucuronate isomerase (D-galacturonate), EC 5.3.1.12
   D-Galacturonate <-> D-Tagaturonate  (cytosol)
   Genes: WP_026905030.1

45. Tagaturonate reductase, EC 1.1.1.58
   D-Altronate + NAD+ <-> H+ + NADH + D-Tagaturonate  (cytosol)
   Genes: WP_036693090.1

46. Hexokinase (D-mannose:ATP), EC 2.7.1.7
   ATP + D-Mannose -> ADP + H+ + D-Mannose 6-phosphate  (cytosol)

47. Phosphomannomutase, EC 5.4.2.8
   D-Mannose 1-phosphate <-> D-Mannose 6-phosphate  (cytosol)
   Genes: WP_026903342.1 or WP_026904771.1 or WP_026905518.1

48. Hydroxypyruvate reductase (NADH), EC 1.1.1.81
   H+ + Hydroxypyruvate + NADH -> (R)-Glycerate + NAD+  (cytosol)
   Genes: WP_026904398.1 or WP_026905210.1

49. Ketoinositol reductase
   Myo-Inositol + NADP+ <-> H+ + NADPH + 2-Inosose  (cytosol)
   Genes: WP_026902777.1 or WP_026905296.1

50. B-galactosidase, EC 3.2.1.23
   H2O + Lactose -> D-Galactose + D-Glucose  (cytosol)
   Genes: WP_026904969.1 or WP_036693106.1 or WP_081659205.1

51. B-galactosidase, EC 3.2.1.23
   H2O + Lactose -> D-Galactose + D-Glucose  (periplasm)
   Genes: WP_081659205.1

52. Lyxose isomerase, EC 5.3.1.-
   L-Lyxose -> L-Xylulose  (cytosol)

53. L-xylulokinase, EC 2.7.1.53
   ATP + L-Xylulose -> ADP + H+ + L-Xylulose 5-phosphate  (cytosol)
   Genes: WP_026904425.1

54. L-xylulose 5-phosphate 3-epimerase, EC 5.1.3.22
   L-Xylulose 5-phosphate -> L-Ribulose 5-phosphate  (cytosol)
   Genes: WP_026904426.1

55. D-mannonate hydrolyase, EC 4.2.1.8
   D-Mannonate -> 2-Dehydro-3-deoxy-D-gluconate + H2O  (cytosol)
   Genes: WP_036692441.1

56. Phosphofructokinase, EC 2.7.1.56
   ATP + D-Tagatose 6-phosphate -> ADP + H+ + D-Tagatose 1,6-biphosphate  (cytosol)
   Genes: WP_026902714.1 or WP_026903014.1

57. Pyruvate synthase
   2-Oxobutanoate + CoA + Ferredoxin (oxidized form 4:2) <-> CO2 + H+ + Propanoyl-CoA + Ferredoxin (reduced form 4:2)  (cytosol)

58. 3-methyl-2-oxopentanoate dehydrogenase (ferredoxin)
   (S)-3-Methyl-2-oxopentanoate + CoA + Ferredoxin (oxidized form 4:2) <-> CO2 + H+ + 2-Methylbutanoyl-CoA + Ferredoxin (reduced form 4:2)  (cytosol)

59. Propanoyl-CoA: succinate CoA-transferase, EC 2.8.3.1
   Propanoyl-CoA + Succinate -> Propionate (n-C3:0) + Succinyl-CoA  (cytosol)

60. Acetate-CoA ligase (ADP-forming), EC 6.2.1.13
   ATP + CoA + Propionate (n-C3:0) -> ADP + Phosphate + Propanoyl-CoA  (cytosol)
   Genes: WP_026902651.1

61. Methylmalonyl-CoA mutase, EC 5.4.99.2
   Succinyl-CoA -> (R)-Methylmalonyl-CoA  (cytosol)
   Genes: WP_026903580.1 or (WP_026902698.1 and WP_026903930.1)

62. Methylmalonyl-CoA epimerase, EC 5.1.99.1
   (R)-Methylmalonyl-CoA <-> (S)-Methylmalonyl-CoA  (cytosol)
   Genes: WP_026903656.1

63. L-rhamnose isomerase, EC 5.3.1.14
   L-Rhamnose <-> L-Rhamnulose  (cytosol)
   Genes: WP_026902929.1

64. Rhamnulokinase, EC 2.7.1.5
   ATP + L-Rhamnulose -> ADP + H+ + L-Rhamnulose 1-phosphate  (cytosol)
   Genes: WP_026902930.1

65. Xylose isomerase, EC 5.3.1.5
   D-Xylose <-> D-Xylulose  (cytosol)
   Genes: WP_026905022.1

66. Xylulokinase, EC 2.7.1.17
   ATP + D-Xylulose -> ADP + H+ + D-Xylulose 5-phosphate  (cytosol)
   Genes: WP_026904425.1 or WP_026905023.1

67. Amylomaltase (maltotriose), EC 2.4.1.25
   Maltose + Maltotriose -> D-Glucose + Maltotetraose  (cytosol)
   Genes: WP_026904945.1

68. Amylomaltase (maltotetraose), EC 2.4.1.25
   Maltose + Maltotetraose -> D-Glucose + Maltopentaose  (cytosol)
   Genes: WP_026904945.1

69. Amylomaltase (maltopentaose), EC 2.4.1.25
   Maltose + Maltopentaose -> D-Glucose + Maltohexaose  (cytosol)
   Genes: WP_026904945.1

70. Amylomaltase (maltohexaose), EC 2.4.1.25
   Maltose + Maltohexaose -> D-Glucose + Maltoheptaose  (cytosol)
   Genes: WP_026904945.1

71. Maltodextrin glucosidase (maltoheptaose), EC 3.2.1.20
   H2O + Maltoheptaose -> D-Glucose + Maltohexaose  (cytosol)
   Genes: WP_026904663.1

72. Maltodextrin glucosidase (maltohexaose), EC 3.2.1.20
   H2O + Maltohexaose -> D-Glucose + Maltopentaose  (cytosol)
   Genes: WP_026904663.1

73. Maltodextrin glucosidase (maltopentaose), EC 3.2.1.74
   H2O + Maltopentaose -> D-Glucose + Maltotetraose  (cytosol)
   Genes: WP_026904663.1

74. Maltodextrin glucosidase (maltotetraose)
   H2O + Maltotetraose -> D-Glucose + Maltotriose  (cytosol)
   Genes: WP_026904663.1

75. Maltodextrin glucosidase (maltotriose), EC 3.2.1.20
   H2O + Maltotriose -> D-Glucose + Maltose  (cytosol)
   Genes: WP_026904663.1

76. Maltose trehalose isomerase, EC 5.4.99.16
   Trehalose <-> Maltose  (cytosol)

77. Maltooligosyltrehalose synthase (maltotetraose)
   Maltotetraose -> Maltosyltrehalose  (cytosol)
   Genes: WP_026904945.1

78. Maltooligosyltrehalose trehalohydrolase (maltosyltrehalose)
   H2O + Maltosyltrehalose -> Maltose + Trehalose  (cytosol)
   Genes: WP_026904946.1

79. Maltooligosyltrehalose synthase (maltopentaose)
   Maltopentaose -> Maltotriosyltrehalose  (cytosol)
   Genes: WP_026904945.1

80. Maltooligosyltrehalose trehalohydrolase (maltotriosyltrehalose)
   H2O + Maltotriosyltrehalose -> Maltotriose + Trehalose  (cytosol)
   Genes: WP_026904946.1

81. Maltooligosyltrehalose synthase (maltohexaose)
   Maltohexaose -> Maltotetraosyltrehalose  (cytosol)
   Genes: WP_026904945.1

82. Maltooligosyltrehalose trehalohydrolase (maltotetraosyltrehalose)
   H2O + Maltotetraosyltrehalose -> Maltotetraose + Trehalose  (cytosol)
   Genes: WP_026904946.1

83. Maltooligosyltrehalose synthase (maltoheptaose)
   Maltoheptaose -> Maltopentaosyltrehalose  (cytosol)
   Genes: WP_026904945.1

84. Maltooligosyltrehalose trehalohydrolase (maltopentaosyltrehalose)
   H2O + Maltopentaosyltrehalose -> Maltopentaose + Trehalose  (cytosol)
   Genes: WP_026904946.1

85. Formyl-CoA Transferase, EC 2.8.3.16
   Formyl-CoA + Oxalate <-> Formate + Oxalyl-CoA  (cytosol)
   Genes: WP_026904753.1

86. Oxalyl-CoA decarboxylase, EC 4.1.1.8
   H+ + Oxalyl-CoA -> CO2 + Formyl-CoA  (cytosol)

Genes: WP_036692049.1, WP_026904849.1, WP_026902651.1, WP_026905443.1, WP_051291034.1, WP_026903135.1, WP_026902789.1, WP_026904492.1, WP_026905051.1, WP_026905097.1, WP_026904945.1, WP_026903691.1, WP_026904427.1, WP_051291277.1, WP_026902700.1, WP_026902910.1, WP_026903175.1, WP_026905025.1, WP_036693100.1, WP_026905031.1, WP_026904753.1, WP_026904165.1, WP_026903087.1, WP_026903333.1, WP_026903341.1, WP_026902672.1, WP_026905073.1, WP_026903569.1, WP_026903251.1, WP_026904663.1, WP_026905375.1, WP_026905030.1, WP_026904179.1, WP_036692581.1, WP_036693347.1, WP_026904398.1, WP_026905210.1, WP_026902777.1, WP_026905296.1, WP_026904969.1, WP_036693106.1, WP_081659205.1, WP_026902882.1, WP_026905488.1, WP_026905518.1, WP_026903656.1, WP_026903580.1, WP_026902698.1, WP_026903930.1, WP_036692441.1, WP_026904946.1, WP_026902714.1, WP_026903014.1, WP_026902614.1, WP_026904424.1, WP_026903342.1, WP_026904771.1, WP_026904425.1, WP_026904426.1, WP_026902929.1, WP_026902930.1, WP_036693090.1, WP_026903343.1, WP_026904128.1, WP_026904620.1, WP_026905172.1, WP_026905184.1, WP_026903568.1, WP_026905022.1, WP_026905023.1

Subsystem: Alternate Carbon Metabolism